Transport in Facklamia sourekii ATCC 700629
Subsystem of EMBL GEMs Facklamia sourekii ATCC 700629, a genome-scale metabolic model of Facklamia sourekii ATCC 700629. It holds 83 reactions and 84 genes.
The model file names no subsystems; reactions are grouped by the subsystem or pathway that their identifiers have in BiGG, VMH, KEGG or MetaCyc, so a group may be only a fragment of its pathway.

reaction | equation | compartment | EC | gene rule | PMID
3  AMP transport inout via proton symport | 3'-AMP [extracellular space] + H+ [extracellular space] <=> H+ [cytosol] + 3'-AMP [cytosol] | several | - | - | -
3  CMP transport in via proton symport | 3'-cmp [extracellular space] + H+ [extracellular space] <=> H+ [cytosol] + 3'-cmp [cytosol] | several | - | - | -
6 Phospho D gluconate transport inout via proton symport | H+ [extracellular space] + 6-Phospho-D-gluconate [extracellular space] <=> 6-Phospho-D-gluconate [cytosol] + H+ [cytosol] | several | - | - | -
L arabinitol transport via passive diffusion | L Arabinitol [extracellular space] <=> L Arabinitol [cytosol] | several | - | - | -
N-Acetyl-D-glucosamine transport via PEP:Pyr PTS | Phosphoenolpyruvate [cytosol] + N-Acetyl-D-glucosamine [extracellular space] => N-Acetyl-D-glucosamine 6-phosphate [cytosol] + Pyruvate [cytosol] | several | - | WP_028118544.1 | -
L-alanine transport via ABC system | ATP [cytosol] + H2O [cytosol] + L-Alanine [extracellular space] => ADP [cytosol] + L-Alanine [cytosol] + H+ [cytosol] + Phosphate [cytosol] | several | - | WP_028118784.1 and WP_028118785.1 and WP_028118786.1 and WP_028118787.1 and WP_035420062.1 | -
L aspartate reversible transport via proton symport | L-Aspartate [extracellular space] + H+ [extracellular space] <=> L-Aspartate [cytosol] + H+ [cytosol] | several | - | WP_035420305.1 | -
Beta Alanine transport in via proton symport | Beta-Alanine [extracellular space] + H+ [extracellular space] => Beta-Alanine [cytosol] + H+ [cytosol] | several | - | - | -
Butanesulfonate transport via ABC system | ATP [cytosol] + H2O [cytosol] + Butanesulfonate [extracellular space] => ADP [cytosol] + H+ [cytosol] + Phosphate [cytosol] + Butanesulfonate [cytosol] | several | - | - | -
Cadmium transport out via ABC system | ATP [cytosol] + Cadmium [cytosol] + H2O [cytosol] => ADP [cytosol] + H+ [cytosol] + Phosphate [cytosol] + Cadmium [extracellular space] | several | 3.6.3.46 | WP_028119528.1 or WP_051444792.1 | -
Choline transport via ABC system | ATP [cytosol] + H2O [cytosol] + Choline [extracellular space] => ADP [cytosol] + Choline [cytosol] + H+ [cytosol] + Phosphate [cytosol] | several | - | (WP_028119601.1 and WP_051444877.1) or (WP_028118309.1 and WP_028118310.1 and WP_028118311.1 and WP_028118312.1) | -
Choline sulfate transport in via ABC system | ATP [cytosol] + H2O [cytosol] + Choline sulfate [extracellular space] => ADP [cytosol] + H+ [cytosol] + Phosphate [cytosol] + Choline sulfate [cytosol] | several | - | WP_028118309.1 and WP_028118310.1 and WP_028118311.1 and WP_028118312.1 | -
Citrate transport in via Mg complex | Citrate [extracellular space] + H+ [extracellular space] + Magnesium [extracellular space] => Citrate [cytosol] + H+ [cytosol] + Magnesium [cytosol] | several | - | WP_028118537.1 | -
Citrate transport in via Mn complex | Citrate [extracellular space] + H+ [extracellular space] + Mn2+ [extracellular space] => Citrate [cytosol] + H+ [cytosol] + Mn2+ [cytosol] | several | - | WP_028118537.1 | -
Citrate transport in via Co complex | Citrate [extracellular space] + Co2+ [extracellular space] + H+ [extracellular space] => Citrate [cytosol] + Co2+ [cytosol] + H+ [cytosol] | several | - | WP_028118537.1 | -
Citrate transport in via Zn complex | Citrate [extracellular space] + H+ [extracellular space] + Zinc [extracellular space] => Citrate [cytosol] + H+ [cytosol] + Zinc [cytosol] | several | - | WP_028118537.1 | -
Cobalt transport via ABC system | ATP [cytosol] + H2O [cytosol] + Co2+ [extracellular space] => ADP [cytosol] + Co2+ [cytosol] + H+ [cytosol] + Phosphate [cytosol] | several | - | WP_028118815.1 and WP_028118816.1 and WP_028118817.1 | -
COAt | Coenzyme A [extracellular space] <=> Coenzyme A [cytosol] | several | - | - | -
L-carnitine transport via ABC system | ATP [cytosol] + H2O [cytosol] + L-Carnitine [extracellular space] => ADP [cytosol] + L-Carnitine [cytosol] + H+ [cytosol] + Phosphate [cytosol] | several | - | (WP_028119601.1 and WP_051444877.1) or (WP_028118309.1 and WP_028118310.1 and WP_028118311.1 and WP_028118312.1) | -
Cytosine transport in via proton symport | Cytosine [extracellular space] + H+ [extracellular space] => Cytosine [cytosol] + H+ [cytosol] | several | - | - | -
Copper export via ATPase | ATP [cytosol] + Cu2+ [cytosol] + H2O [cytosol] => ADP [cytosol] + H+ [cytosol] + Phosphate [cytosol] + Cu2+ [extracellular space] | several | 3.6.3.4 | WP_028118347.1 | -
D-alanine transport via proton symport | D-Alanine [extracellular space] + H+ [extracellular space] <=> D-Alanine [cytosol] + H+ [cytosol] | several | - | WP_028118939.1 | -
Dodecanoate transport via proton symport | Dodecanoate (n-C12:0) [periplasm] + H+ [periplasm] => Dodecanoate (n-C12:0) [cytosol] + H+ [cytosol] | several | - | - | -
Dipeptide transport via ABC system  cgly | ATP [cytosol] + H2O [cytosol] + Cys-Gly [extracellular space] => ADP [cytosol] + Cys-Gly [cytosol] + H+ [cytosol] + Phosphate [cytosol] | several | - | WP_028119243.1 and WP_028119244.1 and WP_028119245.1 and WP_035419981.1 | -
Ethanolamine transport inout via proton symport | Ethanolamine [extracellular space] + H+ [extracellular space] => Ethanolamine [cytosol] + H+ [cytosol] | several | - | WP_028119803.1 | -
Iron (II) transport via ABC system | ATP [cytosol] + H2O [cytosol] + Fe2+ [extracellular space] => ADP [cytosol] + Fe2+ [cytosol] + H+ [cytosol] + Phosphate [cytosol] | several | - | WP_028119314.1 | -
Iron (III) transport via ABC system | ATP [cytosol] + H2O [cytosol] + Fe3+ [extracellular space] => ADP [cytosol] + Fe3+ [cytosol] + H+ [cytosol] + Phosphate [cytosol] | several | 3.6.3.30 | WP_035420645.1 and WP_051444897.1 and WP_084544046.1 | -
Folate transport via proton simport | H+ [extracellular space] + Folate [extracellular space] <=> H+ [cytosol] + Folate [cytosol] | several | - | - | -
D-fructose transport via PEP:Pyr PTS | Phosphoenolpyruvate [cytosol] + D-Fructose [extracellular space] => D-Fructose 1-phosphate [cytosol] + Pyruvate [cytosol] | several | - | WP_028119384.1 or (WP_028119384.1 and WP_028119666.1 and WP_028119667.1) | -
Galactitol transport via PEP:Pyr PTS | Phosphoenolpyruvate [cytosol] + Galactitol [extracellular space] => Galactitol 1-phosphate [cytosol] + Pyruvate [cytosol] | several | - | - | -
Gamma butyrobetaine transport in via ABC system | ATP [cytosol] + H2O [cytosol] + Gamma-butyrobetaine [extracellular space] => ADP [cytosol] + Gamma-butyrobetaine [cytosol] + H+ [cytosol] + Phosphate [cytosol] | several | - | WP_028118309.1 and WP_028118310.1 and WP_028118311.1 and WP_028118312.1 | -
D-gluconate transport via proton symport, reversible | D-Gluconate [extracellular space] + H+ [extracellular space] <=> D-Gluconate [cytosol] + H+ [cytosol] | several | - | WP_028119076.1 | -
D-glucose transport via PEP:Pyr PTS | Phosphoenolpyruvate [cytosol] + D-Glucose [extracellular space] => D-Glucose 6-phosphate [cytosol] + Pyruvate [cytosol] | several | - | (WP_028119635.1 and WP_051444868.1) or (WP_028119666.1 and WP_028119667.1 and WP_051444868.1) | -
D-glucuronate transport via proton symport, reversible | D-Glucuronate [extracellular space] + H+ [extracellular space] <=> D-Glucuronate [cytosol] + H+ [cytosol] | several | - | WP_051444730.1 | -
L-glutamine transport via ABC system | ATP [cytosol] + H2O [cytosol] + L-Glutamine [extracellular space] => ADP [cytosol] + L-Glutamine [cytosol] + H+ [cytosol] + Phosphate [cytosol] | several | 3.6.3.21 | WP_028119576.1 and WP_028119736.1 and WP_051444861.1 and WP_084544011.1 | -
L-glutamate transport via ABC system | ATP [cytosol] + H2O [cytosol] + L-Glutamate [extracellular space] => ADP [cytosol] + L-Glutamate [cytosol] + H+ [cytosol] + Phosphate [cytosol] | several | 3.6.3.21 | WP_028118387.1 and WP_028119736.1 | -
L glutamate transport via proton symport  reversible | L-Glutamate [extracellular space] + H+ [extracellular space] <=> L-Glutamate [cytosol] + H+ [cytosol] | several | - | WP_035420305.1 or WP_035420419.1 or WP_051444686.1 | -
Na+/glutamate symport | L-Glutamate [extracellular space] + Sodium [extracellular space] => L-Glutamate [cytosol] + Sodium [cytosol] | several | - | WP_035420419.1 or WP_035420640.1 | -
Glycerol 3 phosphate transport in via proton symport | Glycerol 3-phosphate [extracellular space] + H+ [extracellular space] => Glycerol 3-phosphate [cytosol] + H+ [cytosol] | several | - | WP_084543897.1 | -
Glycine betaine transport via ABC system | ATP [cytosol] + H2O [cytosol] + Glycine betaine [extracellular space] => ADP [cytosol] + Glycine betaine [cytosol] + H+ [cytosol] + Phosphate [cytosol] | several | - | (WP_028119601.1 and WP_051444877.1) or (WP_028118309.1 and WP_028118310.1 and WP_028118311.1 and WP_028118312.1) | -
Glycine betaine transport via proton symport, reversible | Glycine betaine [extracellular space] + H+ [extracellular space] <=> Glycine betaine [cytosol] + H+ [cytosol] | several | - | - | -
Hexadecanoate transport via proton symport | H+ [periplasm] + Hexadecanoate (n-C16:0) [periplasm] => H+ [cytosol] + Hexadecanoate (n-C16:0) [cytosol] | several | - | - | -
Ydroxyphenylacetate transport in via proton symporter | H+ [extracellular space] + 4-Hydroxyphenylacetate [extracellular space] <=> H+ [cytosol] + 4-Hydroxyphenylacetate [cytosol] | several | - | - | -
Isocitrate transport in via Mg complex | H+ [extracellular space] + Magnesium [extracellular space] + Isocitrate [extracellular space] => H+ [cytosol] + Isocitrate [cytosol] + Magnesium [cytosol] | several | - | WP_028118537.1 | -
L-isoleucine transport via ABC system | ATP [cytosol] + H2O [cytosol] + L-Isoleucine [extracellular space] => ADP [cytosol] + H+ [cytosol] + L-Isoleucine [cytosol] + Phosphate [cytosol] | several | - | WP_028118784.1 and WP_028118785.1 and WP_028118786.1 and WP_028118787.1 and WP_035420062.1 | -
L isoleucine reversible transport via proton symport | H+ [extracellular space] + L-Isoleucine [extracellular space] <=> H+ [cytosol] + L-Isoleucine [cytosol] | several | - | WP_028118278.1 or WP_028119594.1 or (WP_028118421.1 and WP_051444724.1) | -
L-leucine transport via ABC system | ATP [cytosol] + H2O [cytosol] + L-Leucine [extracellular space] => ADP [cytosol] + H+ [cytosol] + L-Leucine [cytosol] + Phosphate [cytosol] | several | - | WP_028118784.1 and WP_028118785.1 and WP_028118786.1 and WP_028118787.1 and WP_035420062.1 | -
L leucine reversible transport via proton symport | H+ [extracellular space] + L-Leucine [extracellular space] <=> H+ [cytosol] + L-Leucine [cytosol] | several | - | WP_028118278.1 or WP_028119594.1 or (WP_028118421.1 and WP_051444724.1) | -
L LACt3 | L-Lactate [cytosol] + H+ [extracellular space] => H+ [cytosol] + L-Lactate [extracellular space] | several | - | WP_084543868.1 | -
Malate HNa lactate antiporter | L-Lactate [cytosol] + Sodium [cytosol] + 2 H+ [extracellular space] + L-Malate [extracellular space] => 2 H+ [cytosol] + L-Malate [cytosol] + L-Lactate [extracellular space] + Sodium [extracellular space] | several | - | WP_028119584.1 | -
Maltose transport via ABC system | ATP [cytosol] + H2O [cytosol] + Maltose [extracellular space] => ADP [cytosol] + H+ [cytosol] + Maltose [cytosol] + Phosphate [cytosol] | several | 3.6.3.19 | - | -
MAN1P transport inout via proton symport | H+ [extracellular space] + D-Mannose 1-phosphate [extracellular space] <=> H+ [cytosol] + D-Mannose 1-phosphate [cytosol] | several | - | - | -
D-mannose transport via PEP:Pyr PTS | Phosphoenolpyruvate [cytosol] + D-Mannose [extracellular space] => D-Mannose 6-phosphate [cytosol] + Pyruvate [cytosol] | several | - | WP_035419866.1 or (WP_028119666.1 and WP_028119667.1 and WP_035419866.1) | -
L-methionine transport via ABC system | ATP [cytosol] + H2O [cytosol] + L-Methionine [extracellular space] => ADP [cytosol] + H+ [cytosol] + L-Methionine [cytosol] + Phosphate [cytosol] | several | - | WP_028119772.1 and WP_028119773.1 and WP_028119776.1 | -
Magnesium transport via ABC system | ATP [cytosol] + H2O [cytosol] + Magnesium [extracellular space] => ADP [cytosol] + H+ [cytosol] + Magnesium [cytosol] + Phosphate [cytosol] | several | 3.6.3.2 | WP_051444860.1 | -
Magnesium transport in/out via permease (no H+) | Magnesium [extracellular space] => Magnesium [cytosol] | several | - | WP_035420634.1 | -
Manganese transport via ABC system | ATP [cytosol] + H2O [cytosol] + Mn2+ [extracellular space] => ADP [cytosol] + H+ [cytosol] + Mn2+ [cytosol] + Phosphate [cytosol] | several | 3.6.3.35 | WP_028118336.1 or (WP_028118923.1 and WP_028118924.1 and WP_051444793.1 and WP_084543919.1) | -
Mannitol transport via PEP:Pyr PTS | Phosphoenolpyruvate [cytosol] + D-Mannitol [extracellular space] => D-Mannitol 1-phosphate [cytosol] + Pyruvate [cytosol] | several | - | WP_028119500.1 and WP_028119666.1 and WP_028119667.1 | -
Molybdate transport via ABC system | ATP [cytosol] + H2O [cytosol] + Molybdate [extracellular space] => ADP [cytosol] + H+ [cytosol] + Molybdate [cytosol] + Phosphate [cytosol] | several | 3.6.3.29 | WP_028118873.1 and WP_028118874.1 and WP_051444783.1 | -
Methanesulfonate transport via ABC system | ATP [cytosol] + H2O [cytosol] + Methanesulfonate [extracellular space] => ADP [cytosol] + H+ [cytosol] + Methanesulfonate [cytosol] + Phosphate [cytosol] | several | - | - | -
Nitrite transport in via proton symport, reversible | H+ [extracellular space] + Nitrite [extracellular space] <=> H+ [cytosol] + Nitrite [cytosol] | several | - | WP_084544038.1 | -
Octadecanoate transport via proton symport | H+ [periplasm] + Octadecanoate (n-C18:0) [periplasm] => H+ [cytosol] + Octadecanoate (n-C18:0) [cytosol] | several | - | - | -
Phosphate transport via ABC system | ATP [cytosol] + H2O [cytosol] + Phosphate [extracellular space] => ADP [cytosol] + H+ [cytosol] + 2 Phosphate [cytosol] | several | 3.6.3.27 | WP_028118732.1 or (WP_028118730.1 and WP_028118731.1 and WP_028118732.1 and WP_028118736.1) | -
L-proline transport via ABC system | ATP [cytosol] + H2O [cytosol] + L-Proline [extracellular space] => ADP [cytosol] + H+ [cytosol] + Phosphate [cytosol] + L-Proline [cytosol] | several | - | (WP_028119601.1 and WP_051444877.1) or (WP_028118309.1 and WP_028118310.1 and WP_028118311.1 and WP_028118312.1) | -
Raffinose transport in via proton symport | H+ [extracellular space] + Raffinose [extracellular space] => H+ [cytosol] + Raffinose [cytosol] | several | - | - | -
Riboflavin transport in via proton symport | H+ [extracellular space] + Riboflavin [extracellular space] => H+ [cytosol] + Riboflavin [cytosol] | several | - | WP_035420232.1 | -
SKMt2 | H+ [extracellular space] + Shikimate [extracellular space] <=> H+ [cytosol] + Shikimate [cytosol] | several | - | - | -
Spermidine transport via ABC system | ATP [cytosol] + H2O [cytosol] + Spermidine [extracellular space] => ADP [cytosol] + H+ [cytosol] + Phosphate [cytosol] + Spermidine [cytosol] | several | 3.6.3.31 | WP_028118950.1 and WP_028118951.1 and WP_028118952.1 and WP_028118953.1 | -
Sulfur diffusion | Sulfur [extracellular space] <=> Sulfur [cytosol] | several | - | none (spontaneous) | -
Sucrose transport via PEP:Pyr PTS | Phosphoenolpyruvate [cytosol] + Sucrose [extracellular space] => Pyruvate [cytosol] + Sucrose 6-phosphate [cytosol] | several | - | WP_028119666.1 and WP_028119667.1 and WP_084543865.1 | -
Thiamine transport via ABC system | ATP [cytosol] + H2O [cytosol] + Thiamin [extracellular space] => ADP [cytosol] + H+ [cytosol] + Phosphate [cytosol] + Thiamin [cytosol] | several | - | - | -
Trehalose transport via PEP:Pyr PTS | Phosphoenolpyruvate [cytosol] + Trehalose [extracellular space] => Pyruvate [cytosol] + Alpha,alpha'-Trehalose 6-phosphate [cytosol] | several | 2.7.1.69 | - | -
Tetradecanoate transport via proton symport | H+ [periplasm] + Tetradecanoate (n-C14:0) [periplasm] => H+ [cytosol] + Tetradecanoate (n-C14:0) [cytosol] | several | - | - | -
Urate permease | H+ [extracellular space] + Urate [extracellular space] <=> H+ [cytosol] + Urate [cytosol] | several | - | WP_028118371.1 | -
L-valine transport via ABC system | ATP [cytosol] + H2O [cytosol] + L-Valine [extracellular space] => ADP [cytosol] + H+ [cytosol] + Phosphate [cytosol] + L-Valine [cytosol] | several | - | WP_028118784.1 and WP_028118785.1 and WP_028118786.1 and WP_028118787.1 and WP_035420062.1 | -
L valine reversible transport via proton symport | H+ [extracellular space] + L-Valine [extracellular space] <=> H+ [cytosol] + L-Valine [cytosol] | several | - | WP_028118278.1 or WP_028119594.1 or (WP_028118421.1 and WP_051444724.1) | -
Xanthine transport in via proton symport | H+ [extracellular space] + Xanthine [extracellular space] => H+ [cytosol] + Xanthine [cytosol] | several | - | WP_028118274.1 | -
D-xylose transport in via proton symport | H+ [extracellular space] + D-Xylose [extracellular space] => H+ [cytosol] + D-Xylose [cytosol] | several | - | - | -
Zinc transport via ABC system | ATP [cytosol] + H2O [cytosol] + Zinc [extracellular space] => ADP [cytosol] + H+ [cytosol] + Phosphate [cytosol] + Zinc [cytosol] | several | 3.6.3.5 | WP_028118336.1 or (WP_028119501.1 and WP_028119502.1 and WP_051444853.1) | -
Calcium efflux  via ABC system | ATP [cytosol] + Calcium [cytosol] + H2O [cytosol] => ADP [cytosol] + H+ [cytosol] + Phosphate [cytosol] + Calcium [extracellular space] | several | 3.6.3, 3.6.3.8 | WP_028118417.1 | -
Citrate transport in via Ca complex | Calcium [extracellular space] + Citrate [extracellular space] + H+ [extracellular space] => Calcium [cytosol] + Citrate [cytosol] + H+ [cytosol] | several | - | WP_028118537.1 | -
Formate transport in via proton symport | Formate [extracellular space] + H+ [extracellular space] => Formate [cytosol] + H+ [cytosol] | several | - | WP_084544038.1 | -
Formate transport out via proton antiport | Formate [cytosol] + H+ [extracellular space] => H+ [cytosol] + Formate [extracellular space] | several | - | WP_084544038.1 | -